Organism: Durio zibethinus
Source: MapMan bin assignment (PLAZA 5.0)

Genes assigned to this bin (16):
Duzib138G1959, Duzib147G0979, Duzib147G1584, Duzib211G0132, Duzib264G0360, Duzib248G1319, Duzib128G0481, Duzib106G0422, Duzib160G0451, Duzib133G0608, Duzib132G1126, Duzib133G0942, Duzib192G1014, Duzib235G1145, Duzib138G0020, Duzib264G0576

MapMan bin: Protein modification > phosphorylation > CMGC protein kinase superfamily > protein kinase (GSK)
Identifier: 18.4.3.4
Parent bin: Protein modification > phosphorylation > CMGC protein kinase superfamily
